Organism: Actinophytocola xinjiangensis. Proteins placed by automatic annotation (unreviewed entries).

Member: phosphoenolpyruvate carboxykinase (GTP) (EC 4.1.1.32). Genes: pckG (BLA60_40385, A0A7Z1ATM1)
  oxaloacetate + GTP = phosphoenolpyruvate + GDP + CO2 [RHEA:10388]
Member: fructose-bisphosphatase (EC 3.1.3.11). Genes: BLA60_28600 (A0A7Z1AVV0)
  beta-D-fructose 1,6-bisphosphate + H2O = beta-D-fructose 6-phosphate + phosphate [RHEA:11064]
Member: triose-phosphate isomerase (EC 5.3.1.1). Genes: tpiA (BLA60_00690, A0A7Z0WQZ9)
  D-glyceraldehyde 3-phosphate = dihydroxyacetone phosphate [RHEA:18585]

Pathway: gluconeogenesis (carbohydrate biosynthesis) in Actinophytocola xinjiangensis.
